# C.cajan_21183 targets (part 2 of 3)

Organism: Cajanus cajan
Source: PlantRegMap
Method: promoter scan with the factor's binding motif, no further support

Genes with the motif in their promoter, continued:
C.cajan_07092, C.cajan_06145, C.cajan_21267, C.cajan_00299, C.cajan_02068, C.cajan_17098, C.cajan_37848, C.cajan_07382, C.cajan_19219, C.cajan_14529, C.cajan_23725, C.cajan_05081, C.cajan_08970, C.cajan_19886, C.cajan_02613, C.cajan_18087, C.cajan_20993, C.cajan_21521, C.cajan_32322, C.cajan_18615, C.cajan_19843, C.cajan_45815, C.cajan_21574, C.cajan_02769, C.cajan_02482,
C.cajan_01859, C.cajan_10869, C.cajan_38837, C.cajan_07209, C.cajan_27448, C.cajan_11502, C.cajan_32594, C.cajan_15697, C.cajan_22430, C.cajan_06158, C.cajan_31885, C.cajan_39448, C.cajan_13936, C.cajan_04538, C.cajan_04358, C.cajan_08704, C.cajan_32064, C.cajan_37923, C.cajan_46909, C.cajan_29004, C.cajan_40809, C.cajan_36862, C.cajan_18075, C.cajan_31893, C.cajan_35523,
C.cajan_35160, C.cajan_00837, C.cajan_07208, C.cajan_20620, C.cajan_31999, C.cajan_00815, C.cajan_44523, C.cajan_08296, C.cajan_22238, C.cajan_26299, C.cajan_32092, C.cajan_13590, C.cajan_18781, C.cajan_30721, C.cajan_28394, C.cajan_20925, C.cajan_22386, C.cajan_39146, C.cajan_46974, C.cajan_21156, C.cajan_06445, C.cajan_34383, C.cajan_25555, C.cajan_02484, C.cajan_36764,
C.cajan_08753, C.cajan_39082, C.cajan_06838, C.cajan_11569, C.cajan_45826, C.cajan_22645, C.cajan_29550, C.cajan_11972, C.cajan_38557, C.cajan_21232, C.cajan_27966, C.cajan_15567, C.cajan_36666, C.cajan_21069, C.cajan_36309, C.cajan_13083, C.cajan_32879, C.cajan_40723, C.cajan_26212, C.cajan_12293, C.cajan_10865, C.cajan_38419, C.cajan_04635, C.cajan_27057, C.cajan_15439,
C.cajan_09256, C.cajan_10685, C.cajan_02880, C.cajan_46690, C.cajan_06944, C.cajan_31921, C.cajan_40860, C.cajan_13446, C.cajan_36092, C.cajan_03213, C.cajan_11458, C.cajan_13180, C.cajan_18930, C.cajan_24949, C.cajan_08027, C.cajan_23512, C.cajan_04973, C.cajan_45463, C.cajan_08131, C.cajan_38349, C.cajan_25041, C.cajan_01934, C.cajan_32196, C.cajan_39461, C.cajan_07632,
C.cajan_21601, C.cajan_31691, C.cajan_24935, C.cajan_12889, C.cajan_24412, C.cajan_02741, C.cajan_10887, C.cajan_24205, C.cajan_25735, C.cajan_23498, C.cajan_08677, C.cajan_06695, C.cajan_08164, C.cajan_12612, C.cajan_26505, C.cajan_24222, C.cajan_40280, C.cajan_16151, C.cajan_28218, C.cajan_41296, C.cajan_15952, C.cajan_37778, C.cajan_21441, C.cajan_17911, C.cajan_00587,
C.cajan_22799, C.cajan_45982, C.cajan_32712, C.cajan_21339, C.cajan_22489, C.cajan_09517, C.cajan_42583, C.cajan_09934, C.cajan_14065, C.cajan_27348, C.cajan_45810, C.cajan_35377, C.cajan_04201, C.cajan_07675, C.cajan_06709, C.cajan_04277, C.cajan_09845, C.cajan_27936, C.cajan_18620, C.cajan_46876, C.cajan_05766, C.cajan_20209, C.cajan_16993, C.cajan_07815, C.cajan_31075,
C.cajan_39756, C.cajan_41373, C.cajan_17687, C.cajan_14697, C.cajan_02641, C.cajan_29863, C.cajan_30140, C.cajan_05574, C.cajan_32931, C.cajan_28012, C.cajan_27746, C.cajan_44166, C.cajan_05782, C.cajan_25978, C.cajan_25290, C.cajan_27262, C.cajan_12412, C.cajan_14588, C.cajan_16327, C.cajan_14766, C.cajan_17334, C.cajan_14708, C.cajan_44791, C.cajan_03940, C.cajan_09917,
C.cajan_45971, C.cajan_24614, C.cajan_01067, C.cajan_33399, C.cajan_23993, C.cajan_27544, C.cajan_28077, C.cajan_05486, C.cajan_45065, C.cajan_09728, C.cajan_45657, C.cajan_39182, C.cajan_29196, C.cajan_35006, C.cajan_23210, C.cajan_23233, C.cajan_05039, C.cajan_35792, C.cajan_08584, C.cajan_36381, C.cajan_00958, C.cajan_15043, C.cajan_40009, C.cajan_32745, C.cajan_10803,
C.cajan_27561, C.cajan_12765, C.cajan_26131, C.cajan_38611, C.cajan_33918, C.cajan_38446, C.cajan_32989, C.cajan_16624, C.cajan_32942, C.cajan_20727, C.cajan_37294, C.cajan_30688, C.cajan_23420, C.cajan_42748, C.cajan_32386, C.cajan_08838, C.cajan_26094, C.cajan_42284, C.cajan_12664, C.cajan_19895, C.cajan_09702, C.cajan_35384, C.cajan_21226, C.cajan_05680, C.cajan_00702,
C.cajan_00165, C.cajan_16167, C.cajan_26186, C.cajan_09346, C.cajan_25213, C.cajan_29635, C.cajan_42594, C.cajan_23755, C.cajan_15680, C.cajan_37764, C.cajan_41969, C.cajan_11101, C.cajan_38896, C.cajan_16560, C.cajan_10184, C.cajan_23468, C.cajan_09105, C.cajan_05793, C.cajan_17937, C.cajan_04256, C.cajan_12751, C.cajan_31800, C.cajan_24633, C.cajan_00892, C.cajan_27606,
C.cajan_25604, C.cajan_29939, C.cajan_45052, C.cajan_46403, C.cajan_26603, C.cajan_05582, C.cajan_02921, C.cajan_31966, C.cajan_03767, C.cajan_46175, C.cajan_32927, C.cajan_29548, C.cajan_13145, C.cajan_10974, C.cajan_04949, C.cajan_13421, C.cajan_27774, C.cajan_08105, C.cajan_27153, C.cajan_01474, C.cajan_02629, C.cajan_01520, C.cajan_20360, C.cajan_09948, C.cajan_16956,
C.cajan_02657, C.cajan_23306, C.cajan_11277, C.cajan_20750, C.cajan_22279, C.cajan_43355, C.cajan_38950, C.cajan_35203, C.cajan_03386, C.cajan_18788, C.cajan_16460, C.cajan_24558, C.cajan_12097, C.cajan_37780, C.cajan_42355, C.cajan_13458, C.cajan_44232, C.cajan_33024, C.cajan_34282, C.cajan_33428, C.cajan_23686, C.cajan_39154, C.cajan_29200, C.cajan_21063, C.cajan_18327,
C.cajan_10032, C.cajan_19085, C.cajan_12753, C.cajan_38868, C.cajan_42401, C.cajan_30974, C.cajan_27143, C.cajan_13037, C.cajan_02787, C.cajan_02890, C.cajan_15862, C.cajan_20076, C.cajan_06237, C.cajan_20095, C.cajan_34605, C.cajan_13444, C.cajan_47558, C.cajan_37911, C.cajan_29549, C.cajan_27125, C.cajan_32812, C.cajan_00996, C.cajan_02346, C.cajan_46100, C.cajan_12191,
C.cajan_07901, C.cajan_12943, C.cajan_17175, C.cajan_20043, C.cajan_29480, C.cajan_24658, C.cajan_45095, C.cajan_38332, C.cajan_14079, C.cajan_38993, C.cajan_34664, C.cajan_42058, C.cajan_18537, C.cajan_29721, C.cajan_14929, C.cajan_28722, C.cajan_39650, C.cajan_15051, C.cajan_37958, C.cajan_25493, C.cajan_14377, C.cajan_01196, C.cajan_14873, C.cajan_31779, C.cajan_05144,
C.cajan_12975, C.cajan_14443, C.cajan_21706, C.cajan_06023, C.cajan_41928, C.cajan_34096, C.cajan_12205, C.cajan_11335, C.cajan_25018, C.cajan_36406, C.cajan_07016, C.cajan_15169, C.cajan_12438, C.cajan_46873, C.cajan_17041, C.cajan_04491, C.cajan_40587, C.cajan_13307, C.cajan_48669, C.cajan_41116, C.cajan_13022, C.cajan_17231, C.cajan_26599, C.cajan_00599, C.cajan_24359,
C.cajan_04071, C.cajan_34674, C.cajan_30517, C.cajan_04916, C.cajan_47457, C.cajan_10700, C.cajan_01573, C.cajan_39737, C.cajan_18686, C.cajan_23386, C.cajan_04393, C.cajan_01092, C.cajan_30364, C.cajan_13753, C.cajan_30832, C.cajan_41760, C.cajan_43246, C.cajan_23442, C.cajan_16045, C.cajan_34534, C.cajan_22340, C.cajan_11061, C.cajan_25814, C.cajan_10332, C.cajan_09657,
C.cajan_18380, C.cajan_37988, C.cajan_46842, C.cajan_13423, C.cajan_12584, C.cajan_10883, C.cajan_24265, C.cajan_12711, C.cajan_38522, C.cajan_37071, C.cajan_04097, C.cajan_01453, C.cajan_22670, C.cajan_17549, C.cajan_13291, C.cajan_45886, C.cajan_22765, C.cajan_16744, C.cajan_19877, C.cajan_24860, C.cajan_05762, C.cajan_00951, C.cajan_10079, C.cajan_33621, C.cajan_22488,
C.cajan_31169, C.cajan_10962, C.cajan_19227, C.cajan_09278, C.cajan_17702, C.cajan_15129, C.cajan_39747, C.cajan_48613, C.cajan_43311, C.cajan_41667, C.cajan_13778, C.cajan_28280, C.cajan_27190, C.cajan_27341, C.cajan_13758, C.cajan_04076, C.cajan_10080, C.cajan_20351, C.cajan_24405, C.cajan_13553, C.cajan_05926, C.cajan_32135, C.cajan_41799, C.cajan_23809, C.cajan_18983,
C.cajan_32189, C.cajan_18151, C.cajan_09669, C.cajan_06988, C.cajan_19063, C.cajan_46151, C.cajan_23111, C.cajan_03041, C.cajan_30749, C.cajan_46780, C.cajan_39628, C.cajan_13179, C.cajan_33629, C.cajan_15584, C.cajan_09318, C.cajan_13884, C.cajan_34285, C.cajan_10480, C.cajan_00043, C.cajan_41607, C.cajan_36833, C.cajan_16255, C.cajan_35764, C.cajan_37918, C.cajan_06131,
C.cajan_01043, C.cajan_16561, C.cajan_06244, C.cajan_31404, C.cajan_10310, C.cajan_03403, C.cajan_10505, C.cajan_05538, C.cajan_14402, C.cajan_42445, C.cajan_15943, C.cajan_01037, C.cajan_08121, C.cajan_08092, C.cajan_43310, C.cajan_21416, C.cajan_21164, C.cajan_01892, C.cajan_29058, C.cajan_20961, C.cajan_18854, C.cajan_08210, C.cajan_45022, C.cajan_24740, C.cajan_01680,
C.cajan_35491, C.cajan_36767, C.cajan_09069, C.cajan_04048, C.cajan_12572, C.cajan_46899, C.cajan_46423, C.cajan_26105, C.cajan_40637, C.cajan_08661, C.cajan_38240, C.cajan_07341, C.cajan_20920, C.cajan_10952, C.cajan_01875, C.cajan_10814, C.cajan_44268, C.cajan_33327, C.cajan_48672, C.cajan_39739, C.cajan_36815, C.cajan_14330, C.cajan_43285, C.cajan_06895, C.cajan_28645,
C.cajan_43706, C.cajan_29077, C.cajan_29437, C.cajan_31076, C.cajan_12065, C.cajan_31110, C.cajan_31192, C.cajan_30130, C.cajan_36600, C.cajan_09514, C.cajan_33155, C.cajan_22231, C.cajan_22456, C.cajan_42494, C.cajan_10374, C.cajan_46951, C.cajan_17367, C.cajan_05676, C.cajan_20548, C.cajan_03837, C.cajan_31270, C.cajan_03512, C.cajan_38602, C.cajan_08881, C.cajan_09810,
C.cajan_26228, C.cajan_15676, C.cajan_39646, C.cajan_01484, C.cajan_15526, C.cajan_02318, C.cajan_13382, C.cajan_18728, C.cajan_31585, C.cajan_15239, C.cajan_06622, C.cajan_18170, C.cajan_09269, C.cajan_18832, C.cajan_04088, C.cajan_21869, C.cajan_19827, C.cajan_27047, C.cajan_03982, C.cajan_30754, C.cajan_38819, C.cajan_32449, C.cajan_34604, C.cajan_16463, C.cajan_21200,
C.cajan_31493, C.cajan_24767, C.cajan_21841, C.cajan_33634, C.cajan_15554, C.cajan_15870, C.cajan_30465, C.cajan_25591, C.cajan_12833, C.cajan_40859, C.cajan_30414, C.cajan_14661, C.cajan_17674, C.cajan_39095, C.cajan_31633, C.cajan_38159, C.cajan_13824, C.cajan_01915, C.cajan_28227, C.cajan_43145, C.cajan_24730, C.cajan_09645, C.cajan_38919, C.cajan_14305, C.cajan_17901,
C.cajan_43704, C.cajan_15546, C.cajan_01664, C.cajan_24093, C.cajan_37133, C.cajan_12585, C.cajan_07984, C.cajan_26065, C.cajan_42786, C.cajan_33743, C.cajan_18845, C.cajan_02377, C.cajan_45074, C.cajan_42200, C.cajan_09877, C.cajan_18916, C.cajan_09725, C.cajan_24927, C.cajan_17040, C.cajan_00211, C.cajan_32907, C.cajan_14957, C.cajan_23460, C.cajan_32515, C.cajan_44175,
C.cajan_17002, C.cajan_28278, C.cajan_32754, C.cajan_47699, C.cajan_27783, C.cajan_15568, C.cajan_07880, C.cajan_28342, C.cajan_25678, C.cajan_35137, C.cajan_19768, C.cajan_36299, C.cajan_33972, C.cajan_03185, C.cajan_27108, C.cajan_04716, C.cajan_40272, C.cajan_34783, C.cajan_29769, C.cajan_25301, C.cajan_28481, C.cajan_32992, C.cajan_45460, C.cajan_38088, C.cajan_27782,
C.cajan_16276, C.cajan_33172, C.cajan_18466, C.cajan_15609, C.cajan_17739, C.cajan_07164, C.cajan_40960, C.cajan_05512, C.cajan_26700, C.cajan_00427, C.cajan_24070, C.cajan_38460, C.cajan_00569, C.cajan_45830, C.cajan_21817, C.cajan_21250, C.cajan_05032, C.cajan_17791, C.cajan_26219, C.cajan_43341, C.cajan_03240, C.cajan_16080, C.cajan_03454, C.cajan_07100, C.cajan_32218,
C.cajan_06513, C.cajan_38953, C.cajan_06839, C.cajan_11120, C.cajan_31759, C.cajan_26485, C.cajan_17274, C.cajan_46469, C.cajan_34500, C.cajan_32590, C.cajan_19206, C.cajan_35947, C.cajan_18465, C.cajan_13889, C.cajan_14755, C.cajan_07461, C.cajan_03778, C.cajan_33386, C.cajan_40884, C.cajan_40322, C.cajan_12926, C.cajan_00975, C.cajan_30084, C.cajan_18005, C.cajan_15564,
C.cajan_05856, C.cajan_37920, C.cajan_27472, C.cajan_36034, C.cajan_22132, C.cajan_24110, C.cajan_29419, C.cajan_15871, C.cajan_30766, C.cajan_39980, C.cajan_46545, C.cajan_33756, C.cajan_15598, C.cajan_13443, C.cajan_40667, C.cajan_26842, C.cajan_07151, C.cajan_03730, C.cajan_15763, C.cajan_35969, C.cajan_37560, C.cajan_20737, C.cajan_14941, C.cajan_37508, C.cajan_10466,
C.cajan_02863, C.cajan_18804, C.cajan_18490, C.cajan_43372, C.cajan_37799, C.cajan_32870, C.cajan_46520, C.cajan_07574, C.cajan_41110, C.cajan_30572, C.cajan_09302, C.cajan_03427, C.cajan_02588, C.cajan_36874, C.cajan_44687, C.cajan_03532, C.cajan_13577, C.cajan_16544, C.cajan_21773, C.cajan_39414, C.cajan_13158, C.cajan_23416, C.cajan_35374, C.cajan_27097, C.cajan_42357,
C.cajan_18011, C.cajan_19489, C.cajan_41133, C.cajan_01542, C.cajan_15619, C.cajan_18240, C.cajan_48334, C.cajan_15301, C.cajan_41918, C.cajan_20110, C.cajan_10485, C.cajan_17220, C.cajan_11511, C.cajan_30584, C.cajan_37178, C.cajan_11213, C.cajan_25768, C.cajan_02507, C.cajan_46198, C.cajan_05499, C.cajan_01182, C.cajan_02711, C.cajan_13912, C.cajan_38504, C.cajan_26602,
C.cajan_07383, C.cajan_37902, C.cajan_26787, C.cajan_10070, C.cajan_16226, C.cajan_19760, C.cajan_01874, C.cajan_47626, C.cajan_32033, C.cajan_27667, C.cajan_08033, C.cajan_43878, C.cajan_20869, C.cajan_12079, C.cajan_12351, C.cajan_13169, C.cajan_41970, C.cajan_01331, C.cajan_03033, C.cajan_39744, C.cajan_25996, C.cajan_02762, C.cajan_31232, C.cajan_07813, C.cajan_17065,
C.cajan_35468, C.cajan_12184, C.cajan_27688, C.cajan_38596, C.cajan_18219, C.cajan_43449, C.cajan_22889, C.cajan_46464, C.cajan_00838, C.cajan_26939, C.cajan_12532, C.cajan_19484, C.cajan_37536, C.cajan_41637, C.cajan_08369, C.cajan_21827, C.cajan_09012, C.cajan_40173, C.cajan_05013, C.cajan_37301, C.cajan_12081, C.cajan_19301, C.cajan_12797, C.cajan_31517, C.cajan_26533,
C.cajan_21607, C.cajan_41139, C.cajan_14638, C.cajan_11904, C.cajan_07522, C.cajan_02449, C.cajan_18942, C.cajan_35964, C.cajan_34002, C.cajan_24271, C.cajan_22750, C.cajan_13012, C.cajan_40468, C.cajan_34286, C.cajan_00725, C.cajan_47499, C.cajan_38958, C.cajan_37975, C.cajan_00107, C.cajan_26353, C.cajan_24783, C.cajan_03626, C.cajan_42342, C.cajan_35923, C.cajan_20551,
C.cajan_46050, C.cajan_20907, C.cajan_37921, C.cajan_30165, C.cajan_08789, C.cajan_41971, C.cajan_47649, C.cajan_19353, C.cajan_19282, C.cajan_31904, C.cajan_22787, C.cajan_31604, C.cajan_30034, C.cajan_41948, C.cajan_23375, C.cajan_03050, C.cajan_22486, C.cajan_18666, C.cajan_28839, C.cajan_05706, C.cajan_27041, C.cajan_18256, C.cajan_07393, C.cajan_10416, C.cajan_44460,
C.cajan_23814, C.cajan_17032, C.cajan_45429, C.cajan_09899, C.cajan_21646, C.cajan_02530, C.cajan_18617, C.cajan_28128, C.cajan_28577, C.cajan_26661, C.cajan_06793, C.cajan_19420, C.cajan_04445, C.cajan_35915, C.cajan_23727, C.cajan_43151, C.cajan_21818, C.cajan_30265, C.cajan_23231, C.cajan_05382, C.cajan_42566, C.cajan_23208, C.cajan_05547, C.cajan_37803, C.cajan_23074,
C.cajan_15927, C.cajan_15966, C.cajan_34198, C.cajan_33589, C.cajan_18972, C.cajan_19172, C.cajan_22596, C.cajan_06729, C.cajan_17272, C.cajan_08072, C.cajan_14403, C.cajan_35467, C.cajan_41399, C.cajan_03937, C.cajan_20945, C.cajan_14014, C.cajan_17193, C.cajan_27590, C.cajan_14029, C.cajan_04479, C.cajan_13762, C.cajan_26325, C.cajan_12807, C.cajan_06763, C.cajan_08989,
C.cajan_19415, C.cajan_37511, C.cajan_20094, C.cajan_12659, C.cajan_29515, C.cajan_24289, C.cajan_27562, C.cajan_12669, C.cajan_30005, C.cajan_29916, C.cajan_08017, C.cajan_02058, C.cajan_05953, C.cajan_31464, C.cajan_11426, C.cajan_09882, C.cajan_29556, C.cajan_18680, C.cajan_37535, C.cajan_13622, C.cajan_20842, C.cajan_30390, C.cajan_04344, C.cajan_00617, C.cajan_18567,
C.cajan_01313, C.cajan_38623, C.cajan_13197, C.cajan_16442, C.cajan_19737, C.cajan_26516, C.cajan_45150, C.cajan_03169, C.cajan_28081, C.cajan_26251, C.cajan_04271, C.cajan_31773, C.cajan_01463, C.cajan_29099, C.cajan_33335, C.cajan_29853, C.cajan_29636, C.cajan_29733, C.cajan_45967, C.cajan_02908, C.cajan_03639, C.cajan_05318, C.cajan_17133, C.cajan_25414, C.cajan_09153,
C.cajan_14310, C.cajan_30568, C.cajan_45754, C.cajan_22244, C.cajan_32965, C.cajan_42364, C.cajan_48000, C.cajan_13274, C.cajan_19217, C.cajan_47477, C.cajan_13552, C.cajan_43606, C.cajan_27868, C.cajan_38514, C.cajan_32340, C.cajan_16878, C.cajan_33866, C.cajan_10935, C.cajan_46662, C.cajan_38448, C.cajan_28236, C.cajan_06113, C.cajan_47230, C.cajan_05516, C.cajan_47010,
C.cajan_25647, C.cajan_23507, C.cajan_04127, C.cajan_34847, C.cajan_40760, C.cajan_38574, C.cajan_47065, C.cajan_17108, C.cajan_17128, C.cajan_07957, C.cajan_07298, C.cajan_47236, C.cajan_05673, C.cajan_25262, C.cajan_47813, C.cajan_17896, C.cajan_37021, C.cajan_23055, C.cajan_40172, C.cajan_34184, C.cajan_46150, C.cajan_41631, C.cajan_41908, C.cajan_46632, C.cajan_10069,
C.cajan_22433, C.cajan_31825, C.cajan_38114, C.cajan_02222, C.cajan_48547, C.cajan_08120, C.cajan_38164, C.cajan_30756, C.cajan_14510, C.cajan_34594, C.cajan_00674, C.cajan_12303, C.cajan_10804, C.cajan_35500, C.cajan_09104, C.cajan_09847, C.cajan_27978, C.cajan_36535, C.cajan_29915, C.cajan_43918, C.cajan_32700, C.cajan_23545, C.cajan_26611, C.cajan_10196, C.cajan_10829,
C.cajan_19379, C.cajan_06562, C.cajan_22994, C.cajan_37948, C.cajan_18058, C.cajan_40924, C.cajan_23731, C.cajan_11723, C.cajan_23017, C.cajan_12444, C.cajan_42587, C.cajan_07496, C.cajan_06431, C.cajan_01538, C.cajan_15765, C.cajan_18131, C.cajan_34239, C.cajan_23448, C.cajan_19781, C.cajan_13711, C.cajan_37365, C.cajan_40995, C.cajan_22662, C.cajan_41868, C.cajan_22142,
C.cajan_13057, C.cajan_28623, C.cajan_21379, C.cajan_11031, C.cajan_14452, C.cajan_17256, C.cajan_31379, C.cajan_33339, C.cajan_09455, C.cajan_33633, C.cajan_38668, C.cajan_03629, C.cajan_22559, C.cajan_22767, C.cajan_38108, C.cajan_11761, C.cajan_09164, C.cajan_10072, C.cajan_20592, C.cajan_23597, C.cajan_32835, C.cajan_27181, C.cajan_32242, C.cajan_06115, C.cajan_03158,
C.cajan_27266, C.cajan_33695, C.cajan_07619, C.cajan_24631, C.cajan_34655, C.cajan_34951, C.cajan_34458, C.cajan_25903, C.cajan_07536, C.cajan_27596, C.cajan_30695, C.cajan_19338, C.cajan_26844, C.cajan_30925, C.cajan_19550, C.cajan_07985, C.cajan_05705, C.cajan_09496, C.cajan_32032, C.cajan_30674, C.cajan_05585, C.cajan_08519, C.cajan_13126, C.cajan_17203, C.cajan_00029,
C.cajan_11317, C.cajan_16280, C.cajan_34721, C.cajan_05627, C.cajan_23043, C.cajan_01230, C.cajan_37179, C.cajan_42125, C.cajan_37676, C.cajan_25061, C.cajan_30416, C.cajan_08598, C.cajan_09333, C.cajan_16996, C.cajan_39728, C.cajan_32384, C.cajan_28349, C.cajan_29795, C.cajan_46114, C.cajan_31367, C.cajan_09343, C.cajan_28908, C.cajan_29348, C.cajan_32202, C.cajan_00238,
C.cajan_39898, C.cajan_15514, C.cajan_39226, C.cajan_32304, C.cajan_16694, C.cajan_08312, C.cajan_39452, C.cajan_01890, C.cajan_40121, C.cajan_06121, C.cajan_28527, C.cajan_23451, C.cajan_01145, C.cajan_40425, C.cajan_11804, C.cajan_05584, C.cajan_18764, C.cajan_13548, C.cajan_21536, C.cajan_10661, C.cajan_41832, C.cajan_04709, C.cajan_11021, C.cajan_40676, C.cajan_11321,
C.cajan_03586, C.cajan_23762, C.cajan_00280, C.cajan_03359, C.cajan_35962, C.cajan_47102, C.cajan_09619, C.cajan_40147, C.cajan_33594, C.cajan_16749, C.cajan_43456, C.cajan_00004, C.cajan_29942, C.cajan_07215, C.cajan_00138, C.cajan_13852, C.cajan_36390, C.cajan_46949, C.cajan_44226, C.cajan_43454, C.cajan_09672, C.cajan_36977, C.cajan_44423, C.cajan_02574, C.cajan_20390,
C.cajan_47564, C.cajan_22796, C.cajan_20990, C.cajan_03741, C.cajan_25692, C.cajan_08739, C.cajan_24516, C.cajan_05957, C.cajan_06248, C.cajan_39657, C.cajan_39076, C.cajan_47613, C.cajan_40533, C.cajan_00089, C.cajan_40558, C.cajan_05252, C.cajan_07685, C.cajan_13031, C.cajan_27290, C.cajan_07468, C.cajan_44223, C.cajan_45421, C.cajan_11687, C.cajan_11553, C.cajan_04287,
C.cajan_39941, C.cajan_42266, C.cajan_08419, C.cajan_28480, C.cajan_32799, C.cajan_20314, C.cajan_38348, C.cajan_13631, C.cajan_32209, C.cajan_44930, C.cajan_30367, C.cajan_18112, C.cajan_07558, C.cajan_00425, C.cajan_26344, C.cajan_28844, C.cajan_06900, C.cajan_40583, C.cajan_09848, C.cajan_46334, C.cajan_04430, C.cajan_04603, C.cajan_18689, C.cajan_18007, C.cajan_07512,
C.cajan_22979, C.cajan_31686, C.cajan_05872, C.cajan_05920, C.cajan_16481, C.cajan_40177, C.cajan_05791, C.cajan_29394, C.cajan_32863, C.cajan_09724, C.cajan_27766, C.cajan_44863, C.cajan_47208, C.cajan_39120, C.cajan_44869, C.cajan_32861, C.cajan_06368, C.cajan_03489, C.cajan_31044, C.cajan_03794, C.cajan_31323, C.cajan_39367, C.cajan_09983, C.cajan_31042, C.cajan_09398,
C.cajan_19988, C.cajan_30011, C.cajan_01214, C.cajan_43121, C.cajan_34531, C.cajan_17986, C.cajan_33079, C.cajan_14913, C.cajan_38026, C.cajan_35105, C.cajan_46309, C.cajan_44435, C.cajan_15705, C.cajan_08691, C.cajan_46577, C.cajan_06196, C.cajan_33401, C.cajan_02980, C.cajan_24731, C.cajan_35777, C.cajan_15001, C.cajan_38507, C.cajan_34956, C.cajan_22545, C.cajan_07940,
C.cajan_01104, C.cajan_17839, C.cajan_19865, C.cajan_34278, C.cajan_28731, C.cajan_12769, C.cajan_18861, C.cajan_13393, C.cajan_21708, C.cajan_45690, C.cajan_17947, C.cajan_48361, C.cajan_21062, C.cajan_06934, C.cajan_22654, C.cajan_06800, C.cajan_30890, C.cajan_11208, C.cajan_02240, C.cajan_23509, C.cajan_46513, C.cajan_03721, C.cajan_38894, C.cajan_24640, C.cajan_35496,
C.cajan_39573, C.cajan_35457, C.cajan_18574, C.cajan_46764, C.cajan_09993, C.cajan_00433, C.cajan_17074, C.cajan_39546, C.cajan_33389, C.cajan_37668, C.cajan_38494, C.cajan_27235, C.cajan_09452, C.cajan_23482, C.cajan_23936, C.cajan_23064, C.cajan_31554, C.cajan_23093, C.cajan_00421, C.cajan_04421, C.cajan_29737, C.cajan_39499, C.cajan_37453, C.cajan_15688, C.cajan_32735,
C.cajan_32381, C.cajan_17385, C.cajan_19321, C.cajan_43223, C.cajan_37554, C.cajan_42418, C.cajan_39410, C.cajan_40538, C.cajan_39727, C.cajan_38174, C.cajan_09433, C.cajan_06713, C.cajan_33512, C.cajan_41613, C.cajan_08974, C.cajan_41770, C.cajan_20462, C.cajan_31978, C.cajan_32834, C.cajan_24496, C.cajan_30931, C.cajan_26978, C.cajan_41040, C.cajan_37011, C.cajan_21422,
C.cajan_17736, C.cajan_10710, C.cajan_26716, C.cajan_02260, C.cajan_13909, C.cajan_04284, C.cajan_08487, C.cajan_35375, C.cajan_41907, C.cajan_01235, C.cajan_16485, C.cajan_25982, C.cajan_19798, C.cajan_25131, C.cajan_09084, C.cajan_45562, C.cajan_41709, C.cajan_14066, C.cajan_14474, C.cajan_31441, C.cajan_05438, C.cajan_11620, C.cajan_13445, C.cajan_36968, C.cajan_45803,
C.cajan_31664, C.cajan_01753, C.cajan_30199, C.cajan_37996, C.cajan_18154, C.cajan_06547, C.cajan_25158, C.cajan_02770, C.cajan_26804, C.cajan_15512, C.cajan_40668, C.cajan_11544, C.cajan_29642, C.cajan_38987, C.cajan_32096, C.cajan_34102, C.cajan_45120, C.cajan_05636, C.cajan_25610, C.cajan_19286, C.cajan_21188, C.cajan_11748, C.cajan_01151, C.cajan_46747, C.cajan_28067,
C.cajan_34950, C.cajan_06851, C.cajan_19602, C.cajan_30239, C.cajan_13041, C.cajan_41386, C.cajan_32681, C.cajan_42336, C.cajan_05250, C.cajan_33657, C.cajan_45090, C.cajan_03287, C.cajan_39502, C.cajan_47947, C.cajan_04893, C.cajan_10783, C.cajan_24679, C.cajan_30134, C.cajan_26894, C.cajan_29161, C.cajan_16917, C.cajan_27680, C.cajan_18431, C.cajan_42665, C.cajan_29742,
C.cajan_05299, C.cajan_30657, C.cajan_39993, C.cajan_09771, C.cajan_39000, C.cajan_20706, C.cajan_29054, C.cajan_19773, C.cajan_33591, C.cajan_33397, C.cajan_38615, C.cajan_41812, C.cajan_26674, C.cajan_11416, C.cajan_33344, C.cajan_18225, C.cajan_20469, C.cajan_27566, C.cajan_45695, C.cajan_14590, C.cajan_46741, C.cajan_08556, C.cajan_24980, C.cajan_15010, C.cajan_28283,
C.cajan_41125, C.cajan_43921, C.cajan_20258, C.cajan_10156, C.cajan_47421, C.cajan_12212, C.cajan_17846, C.cajan_08183, C.cajan_17822, C.cajan_06172, C.cajan_05606, C.cajan_13890, C.cajan_29064, C.cajan_34713, C.cajan_24281, C.cajan_38883, C.cajan_04474, C.cajan_42602, C.cajan_39723, C.cajan_27413, C.cajan_04908, C.cajan_03139, C.cajan_28074, C.cajan_40148, C.cajan_45942,
C.cajan_02828, C.cajan_06858, C.cajan_11044, C.cajan_13573, C.cajan_27591, C.cajan_00644, C.cajan_24802, C.cajan_07883, C.cajan_23186, C.cajan_03228, C.cajan_05660, C.cajan_46857, C.cajan_37831, C.cajan_23160, C.cajan_10948, C.cajan_02829, C.cajan_46729, C.cajan_33849, C.cajan_17225, C.cajan_03764, C.cajan_25504, C.cajan_28410, C.cajan_20903, C.cajan_07684, C.cajan_05098,
C.cajan_28882, C.cajan_24938, C.cajan_34385, C.cajan_02528, C.cajan_15179, C.cajan_19342, C.cajan_42607, C.cajan_42593, C.cajan_12785, C.cajan_31801, C.cajan_42063, C.cajan_48136, C.cajan_15036, C.cajan_09910, C.cajan_16391, C.cajan_00685, C.cajan_02473, C.cajan_24398, C.cajan_29694, C.cajan_32232, C.cajan_34069, C.cajan_37734, C.cajan_46906, C.cajan_26144, C.cajan_14731,
C.cajan_47758, C.cajan_25100, C.cajan_39857, C.cajan_21366, C.cajan_20389, C.cajan_33237, C.cajan_10813, C.cajan_32098, C.cajan_22383, C.cajan_44573, C.cajan_15392, C.cajan_36788, C.cajan_02892, C.cajan_10367, C.cajan_29726, C.cajan_41414, C.cajan_17204, C.cajan_02862, C.cajan_40516, C.cajan_22291, C.cajan_11853, C.cajan_38482, C.cajan_05821, C.cajan_03914, C.cajan_32973,
C.cajan_44155, C.cajan_13384, C.cajan_20733, C.cajan_10578, C.cajan_14681, C.cajan_25219, C.cajan_20257, C.cajan_37375, C.cajan_28152, C.cajan_26455, C.cajan_37827, C.cajan_17974, C.cajan_35282, C.cajan_33685, C.cajan_03771, C.cajan_27248, C.cajan_39287, C.cajan_19866, C.cajan_24076, C.cajan_44470, C.cajan_22492, C.cajan_03700, C.cajan_14834, C.cajan_41819, C.cajan_17466,
C.cajan_19741, C.cajan_27042, C.cajan_33764, C.cajan_18872, C.cajan_43505, C.cajan_36306, C.cajan_10212, C.cajan_21125, C.cajan_05245, C.cajan_11557, C.cajan_44154, C.cajan_39601, C.cajan_02891, C.cajan_03157, C.cajan_10673, C.cajan_00908, C.cajan_38055, C.cajan_26380, C.cajan_33037, C.cajan_19994, C.cajan_24021, C.cajan_21361, C.cajan_09827, C.cajan_03726, C.cajan_31383,
C.cajan_08820, C.cajan_03871, C.cajan_33973, C.cajan_12485, C.cajan_32928, C.cajan_09746, C.cajan_08776, C.cajan_40108, C.cajan_12777, C.cajan_31679, C.cajan_32289, C.cajan_28664, C.cajan_44218, C.cajan_15841, C.cajan_01168, C.cajan_00366, C.cajan_23245, C.cajan_27451, C.cajan_31114, C.cajan_05227, C.cajan_23668, C.cajan_35221, C.cajan_27151, C.cajan_10303, C.cajan_10837,
C.cajan_00084, C.cajan_24702, C.cajan_04522, C.cajan_30984, C.cajan_32627, C.cajan_12766, C.cajan_33422, C.cajan_08451, C.cajan_47920, C.cajan_01740, C.cajan_09270, C.cajan_05990, C.cajan_31437, C.cajan_09529, C.cajan_04436, C.cajan_01014, C.cajan_13042, C.cajan_06721, C.cajan_01571, C.cajan_31761, C.cajan_16621, C.cajan_41280, C.cajan_38439, C.cajan_04867, C.cajan_23476,
C.cajan_30244, C.cajan_07415, C.cajan_40868, C.cajan_31228, C.cajan_36310, C.cajan_26218, C.cajan_14399, C.cajan_01615, C.cajan_45787, C.cajan_43825, C.cajan_03207, C.cajan_04911, C.cajan_10906, C.cajan_23015, C.cajan_14682, C.cajan_09583, C.cajan_13766, C.cajan_48004, C.cajan_00537, C.cajan_34294, C.cajan_13118, C.cajan_00767, C.cajan_37237, C.cajan_30914, C.cajan_11907,
C.cajan_40404, C.cajan_44138, C.cajan_28393, C.cajan_14469, C.cajan_41250, C.cajan_38739, C.cajan_04946, C.cajan_01272, C.cajan_30737, C.cajan_04372, C.cajan_40721, C.cajan_03501, C.cajan_28317, C.cajan_08287, C.cajan_03989, C.cajan_17451, C.cajan_26433, C.cajan_25704, C.cajan_27609, C.cajan_26277, C.cajan_13387, C.cajan_23056, C.cajan_22820, C.cajan_25297, C.cajan_08391,
C.cajan_26972, C.cajan_27146, C.cajan_22625, C.cajan_36177, C.cajan_47362, C.cajan_16760, C.cajan_36710, C.cajan_19755, C.cajan_31346, C.cajan_40028, C.cajan_29833, C.cajan_04289, C.cajan_22134, C.cajan_27765, C.cajan_29488, C.cajan_17482, C.cajan_17900, C.cajan_06325, C.cajan_29173, C.cajan_42707, C.cajan_29011, C.cajan_20729, C.cajan_30175, C.cajan_40784, C.cajan_08019,
C.cajan_16746, C.cajan_35045, C.cajan_00370, C.cajan_34538, C.cajan_44335, C.cajan_13353, C.cajan_20753, C.cajan_35908, C.cajan_27787, C.cajan_01305, C.cajan_07386, C.cajan_08170, C.cajan_40058, C.cajan_22689, C.cajan_11205, C.cajan_12552, C.cajan_14852, C.cajan_13963, C.cajan_18951, C.cajan_12087, C.cajan_04833, C.cajan_19883, C.cajan_32565, C.cajan_29823, C.cajan_21107
